A KEGG organism pathway
Organism: Gordonia phthalatica (Prokaryotes > Bacteria > Actinomycetota > Gordonia)
Derived from the reference map by orthology, which does not show that the pathway is active here.
Only part of this genome's gene assignments is listed here.

Reactions
  OPC8-CoA => trans-2-Enoyl-OPC8-CoA. OPC8-CoA + FAD <=> trans-2-Enoyl-OPC8-CoA + FADH2 (R07888, EC 1.3.3.6). Catalysed by acyl-CoA oxidase: ACH46_09660.
  3-Oxo-OPC8-CoA => OPC6-CoA. OPC6-CoA + Acetyl-CoA <=> CoA + 3-Oxo-OPC8-CoA (R07891, EC 2.3.1.16). Catalysed by acetyl-CoA acyltransferase: ACH46_00310, ACH46_08050, ACH46_17495, ACH46_17635, ACH46_19355, ACH46_19835.
  OPC6-CoA => trans-2-Enoyl-OPC6-CoA. OPC6-CoA + FAD <=> trans-2-Enoyl-OPC6-CoA + FADH2 (R07892, EC 1.3.3.6). Catalysed by acyl-CoA oxidase: ACH46_09660.
  3-Oxo-OPC6-CoA => OPC4-CoA. OPC4-CoA + Acetyl-CoA <=> CoA + 3-Oxo-OPC6-CoA (R07895, EC 2.3.1.16). Catalysed by acetyl-CoA acyltransferase: ACH46_00310, ACH46_08050, ACH46_17495, ACH46_17635, ACH46_19355, ACH46_19835.
  OPC4-CoA => trans-2-Enoyl-OPC4-CoA. OPC4-CoA + FAD <=> trans-2-Enoyl-OPC4-CoA + FADH2 (R07896, EC 1.3.3.6). Catalysed by acyl-CoA oxidase: ACH46_09660.
  3-Oxo-OPC4-CoA => (+)-7-Isojasmonic acid CoA. (+)-7-Isojasmonic acid CoA + Acetyl-CoA <=> CoA + 3-Oxo-OPC4-CoA (R07899, EC 2.3.1.16). Catalysed by acetyl-CoA acyltransferase: ACH46_00310, ACH46_08050, ACH46_17495, ACH46_17635, ACH46_19355, ACH46_19835.

This pathway is alpha-Linolenic acid metabolism - Gordonia phthalatica.
KEGG pathway goq00592
Class: Metabolism > Lipid metabolism
